Pathway: Starch and sucrose metabolism - Medicago truncatula (barrel medic)
KEGG pathway mtr00500
Organism: Medicago truncatula (barrel medic) (Eukaryotes > Plants > Eudicots > Pea family)
Genes are placed on KEGG's reference pathway by orthology. The organism may not use every step.
Class: Metabolism > Carbohydrate metabolism

[Glycogen biosynthesis, glucose-1P => glycogen/starch (module M00854, complete in this genome)]
1. D-Glucose 1-phosphate => UDP-glucose. UTP + D-Glucose 1-phosphate <=> Diphosphate + UDP-glucose (R00289, EC 2.7.7.9). Catalysed by UTP--glucose-1-phosphate uridylyltransferase: 11405188, 11414320, 11442099.
2. UDP-glucose => Amylose. UDP-glucose + Amylose <=> UDP + Amylose (R00292, EC 2.4.1.242). Catalysed by granule-bound starch synthase: 25484575, 25500617.
3. From the substrate of step 1: D-Glucose 1-phosphate => ADP-glucose. ATP + D-Glucose 1-phosphate <=> Diphosphate + ADP-glucose (R00948, EC 2.7.7.27). Catalysed by glucose-1-phosphate adenylyltransferase: 11417144, 11418220, 11418715, 11430038, 11436552, 11443131, 120577897, 25490207.
4. ADP-glucose => Amylose. ADP-glucose + Amylose <=> ADP + Amylose (R02421, EC 2.4.1.21, 2.4.1.242). Catalysed by starch synthase: 112422237, 11421652, 11427675, 11434412, 25486162, 25493390; granule-bound starch synthase: 25484575, 25500617.
5. Amylose <=> Starch (R02110, EC 2.4.1.18). Catalysed by 1,4-alpha-glucan branching enzyme: 11427173, 25488992, 25490305.

[Further reactions]
  Starch => Maltodextrin. Starch + n H2O <=> (n+1) Maltodextrin (R11261, EC 3.2.1.68). Catalysed by isoamylase: 11428998, 11434670, 25499096.
  Starch => D-Glucose 1-phosphate. Starch + Orthophosphate <=> Amylose + D-Glucose 1-phosphate (R02111, EC 2.4.1.1). Catalysed by glycogen phosphorylase: 11443309, 11445705, 25480821, 25490769; 4-alpha-glucanotransferase: 11415020, 11440463.
  alpha,alpha'-Trehalose 6-phosphate => alpha,alpha-Trehalose. alpha,alpha'-Trehalose 6-phosphate + H2O <=> alpha,alpha-Trehalose + Orthophosphate (R02778, EC 3.1.3.12). Catalysed by trehalose 6-phosphate phosphatase: 11407921, 11410522, 11414338, 11427357.
  Cellobiose => D-Glucose. Cellobiose + H2O <=> 2 D-Glucose (R00306, EC 3.2.1.21). Catalysed by beta-glucosidase: 11409210, 11411976, 11412670, 11415428, 11416107, 11416444, 11418264, 11419234, 11422509, 11422744, 11422824, 11435241, 11436330, 11445706, 25486533, 25488726, 25488770, 25492623, 25492624, 25492627, 25492632, 25492633, 25492638, 25492639, 25492641, 25492642, 25492649, 25492945; beta-glucosidase: 11409919, 11414411, 11435958, 11437277, 11444144, 25490802, 25495860, 25495861; beta-glucosidase: 11439564, 11440095, 25480320, 25480321, 25486119, 25486123, 25487361, 25487363.
  Cellulose => Cellodextrin. Cellulose + H2O <=> Cellulose + Cellodextrin (R11307, EC 3.2.1.4). Catalysed by endoglucanase: 11410130, 11410209, 11412111, 11413319, 11414189, 11416331, 11420339, 11421554, 11422526, 11423318, 11424143, 11426555, 11427002, 11429717, 11442830, 25482814, 25488664, 25491844, 25491847, 25491849, 25495069, 25499614, 25500803, 25502177.
  Cellodextrin => Cellobiose + D-Glucose. Cellodextrin + (n-2) H2O <=> (n-2) D-Glucose + Cellobiose (R02887, EC 3.2.1.21). Catalysed by beta-glucosidase: 11409210, 11411976, 11412670, 11415428, 11416107, 11416444, 11418264, 11419234, 11422509, 11422744, 11422824, 11435241, 11436330, 11445706, 25486533, 25488726, 25488770, 25492623, 25492624, 25492627, 25492632, 25492633, 25492638, 25492639, 25492641, 25492642, 25492649, 25492945; beta-glucosidase: 11409919, 11414411, 11435958, 11437277, 11444144, 25490802, 25495860, 25495861; beta-glucosidase: 11439564, 11440095, 25480320, 25480321, 25486119, 25486123, 25487361, 25487363.
  Cellodextrin <=> Cellobiose (R11308, EC 3.2.1.4). Catalysed by endoglucanase: 11410130, 11410209, 11412111, 11413319, 11414189, 11416331, 11420339, 11421554, 11422526, 11423318, 11424143, 11426555, 11427002, 11429717, 11442830, 25482814, 25488664, 25491844, 25491847, 25491849, 25495069, 25499614, 25500803, 25502177.
  ADP-glucose => D-Glucose 1-phosphate. ADP-glucose + H2O <=> AMP + D-Glucose 1-phosphate (R00951, EC 3.6.1.21). Catalysed by ADP-sugar diphosphatase: 11426348.
  Starch <=> Dextrin + Maltose (R02112, EC 3.2.1.1, 3.2.1.2). Catalysed by alpha-amylase: 11412615, 11414836, 11419190, 25502785; beta-amylase: 11407894, 11422644, 11438460, 11439428, 25492017, 25493571, 25497342, 25498898, 25502228.
  Maltose => D-Glucose. Maltose + H2O <=> 2 D-Glucose (R00028, EC 3.2.1.20). Catalysed by alpha-glucosidase: 112419479, 112419480.
  Maltose => D-Glucose + Amylose. Amylose + n D-Glucose <=> n Maltose (R05196, EC 2.4.1.25). Catalysed by 4-alpha-glucanotransferase: 11415020, 11440463.
  Maltodextrin => Maltose. Maltodextrin + H2O <=> Maltose (R11262, EC 3.2.1.1, 3.2.1.2). Catalysed by alpha-amylase: 11412615, 11414836, 11419190, 25502785; beta-amylase: 11407894, 11422644, 11438460, 11439428, 25492017, 25493571, 25497342, 25498898, 25502228.
  UDP-glucose => D-Glucose 1-phosphate. UDP-glucose + H2O <=> UMP + D-Glucose 1-phosphate (R00287, EC 3.6.1.9). Catalysed by ectonucleotide pyrophosphatase/phosphodiesterase family member 1/3: 11436512, 11439434.
  UDP-glucose => Sucrose 6'-phosphate. UDP-glucose + D-Fructose 6-phosphate <=> UDP + Sucrose 6'-phosphate (R00766, EC 2.4.1.14). Catalysed by sucrose-phosphate synthase: 11405889, 11436613, 11446673.
  Sucrose 6'-phosphate => Sucrose. Sucrose 6'-phosphate + H2O <=> Sucrose + Orthophosphate (R00805, EC 3.1.3.24). Catalysed by sucrose-6-phosphatase: 11423632, 25483624.
  Sucrose => D-Glucose + D-Fructose. Sucrose + H2O <=> D-Fructose + D-Glucose (R00801, EC 3.2.1.20, 3.2.1.26). Catalysed by alpha-glucosidase: 112419479, 112419480; beta-fructofuranosidase: 11422441, 11422725, 11422963, 11425889, 11426345, 11427415, 11441979, 25483802, 25500483.
  D-Fructose + UDP-glucose => Sucrose. UDP-glucose + D-Fructose <=> UDP + Sucrose (R00806, EC 2.4.1.13). Catalysed by sucrose synthase: 11414896, 11419005, 11433144, 11446733, 25486575, 25499615.
  Sucrose 6-phosphate => D-Fructose + D-Glucose 6-phosphate. Sucrose 6-phosphate + H2O <=> D-Fructose + D-Glucose 6-phosphate (R03921, EC 3.2.1.26). Catalysed by beta-fructofuranosidase: 11422441, 11422725, 11422963, 11425889, 11426345, 11427415, 11441979, 25483802, 25500483.
  1,3-beta-D-Glucan => D-Glucose. 1,3-beta-D-Glucan + H2O <=> D-Glucose + 1,3-beta-D-Glucan (R00308, EC 3.2.1.39). Catalysed by glucan endo-1,3-beta-glucosidase 1/2/3: 11411346, 11439568, 11442120, 25482511; glucan endo-1,3-beta-glucosidase 4: 11405207, 11429067; glucan endo-1,3-beta-glucosidase 5/6: 11433028, 25481899.
  beta-D-Glucoside => D-Glucose. beta-D-Glucoside + H2O <=> D-Glucose + ROH (R03527, EC 3.2.1.21). Catalysed by beta-glucosidase: 11409210, 11411976, 11412670, 11415428, 11416107, 11416444, 11418264, 11419234, 11422509, 11422744, 11422824, 11435241, 11436330, 11445706, 25486533, 25488726, 25488770, 25492623, 25492624, 25492627, 25492632, 25492633, 25492638, 25492639, 25492641, 25492642, 25492649, 25492945; beta-glucosidase: 11409919, 11414411, 11435958, 11437277, 11444144, 25490802, 25495860, 25495861; beta-glucosidase: 11439564, 11440095, 25480320, 25480321, 25486119, 25486123, 25487361, 25487363.

[Compounds on the reference map, across all species]
UDP-glucose; D-Glucose; D-Fructose 6-phosphate; Sucrose; D-Glucose 6-phosphate; D-Fructose; D-Glucose 1-phosphate; Cellobiose; Maltose; Isomaltose; Starch; Dextran; GDP-glucose; ADP-glucose; CDP-glucose; beta-D-Glucose 1-phosphate; alpha,alpha'-Trehalose 6-phosphate; Amylose; Dextrin; Cellulose; beta-D-Glucoside; 1,3-beta-D-Glucan; Cyclomaltodextrin; alpha,alpha-Trehalose; alpha-D-Glucose 1,6-bisphosphate; Levanbiose; Cellodextrin; Maltodextrin; Sucrose 6'-phosphate; Maltose 6'-phosphate; (2,1-beta-D-Fructosyl)n; 6-Phospho-beta-D-glucosyl-(1,4)-D-glucose; 3-Ketosucrose; Levan; 1-alpha-D-[(1->4)-alpha-D-Glucosyl](n-1)-alpha-D-glucopyranoside; Sucrose 6-phosphate; alpha-Maltose 1-phosphate

[Modules complete in this genome]
  Glycogen biosynthesis, glucose-1P => glycogen/starch (M00854)

[Related pathways]
  Glycolysis / Gluconeogenesis; Amino sugar and nucleotide sugar metabolism
